# Carbohydrate metabolism > starch metabolism > biosynthesis

Organism: Zea mays
Source: MapMan bin assignment (PLAZA 5.0)

Carbohydrate metabolism > starch metabolism > biosynthesis > plastidial phosphoglucose isomerase (2):
- LOC100281592 (glucose-6-phosphate isomerase)
- LOC100382805 (Glucose-6-phosphate isomerase 1 chloroplastic)

Carbohydrate metabolism > starch metabolism > biosynthesis > plastidial phosphoglucomutase (1):
LOC103651489

Carbohydrate metabolism > starch metabolism > biosynthesis > ADP-glucose pyrophosphorylase (7):
LOC542072, LOC541902, LOC542761, LOC100101531, GLG1, LOC542737, LOC100125657

Carbohydrate metabolism > starch metabolism > biosynthesis > starch synthase activities (13):
- LOC100101526 (starch synthase IIb-2 precursor)
- LOC100101527 (starch synthase IIIb-1 precursor)
- LOC100101528 (starch synthase IIIb-2 precursor)
- LOC100125638 (granule bound starch synthase IIa precursor)
- LOC100136828 (starch synthase IIc precursor)
- LOC100170236 (starch synthase IV)
- LOC100170250 (starch synthase V)
- LOC100194285 (uncharacterized LOC100194285)
- LOC541656 (starch synthase homolog 1)
- LOC541657 (dull endosperm 1)
- LOC541669 (starch synthase I)
- LOC541854 (waxy 1)
- LOC542481 (soluble starch synthase 2-3, chloroplastic/amyloplastic)

Carbohydrate metabolism > starch metabolism > biosynthesis > starch branching enzyme (4):
- LOC542315 (starch branching enzyme 1)
- LOC542342 (starch branching enzyme 3)
- LOC542238 (amylose extender 1)
- LOC100136878 (starch branching enzyme III)

Carbohydrate metabolism > starch metabolism > biosynthesis > ISA1-ISA2 isoamylase-type starch debranching complex (2):
- LOC542318 (sugary 1)
- LOC542679 (isoamylase-type starch debranching enzyme ISO2)

Identifier: 3.2.2
Parent bin: Carbohydrate metabolism > starch metabolism
Child terms with annotated genes: Carbohydrate metabolism > starch metabolism > biosynthesis > plastidial phosphoglucose isomerase (2); Carbohydrate metabolism > starch metabolism > biosynthesis > plastidial phosphoglucomutase (1); Carbohydrate metabolism > starch metabolism > biosynthesis > ADP-glucose pyrophosphorylase (7); Carbohydrate metabolism > starch metabolism > biosynthesis > starch synthase activities (13); Carbohydrate metabolism > starch metabolism > biosynthesis > starch branching enzyme (4); Carbohydrate metabolism > starch metabolism > biosynthesis > ISA1-ISA2 isoamylase-type starch debranching complex (2)
